MapMan bin: Chromatin organisation > nucleosome remodeling > INO80 chromatin remodeling complex
Species: Durio zibethinus
Database: MapMan bin assignment (PLAZA 5.0)
Identifier: 12.4.3
Parent bin: Chromatin organisation > nucleosome remodeling
Child terms with annotated genes: Chromatin organisation > nucleosome remodeling > INO80 chromatin remodeling complex > ATPase component Ino80 (1); Chromatin organisation > nucleosome remodeling > INO80 chromatin remodeling complex > component ARP5 (1); Chromatin organisation > nucleosome remodeling > INO80 chromatin remodeling complex > component ARP8 (1); Chromatin organisation > nucleosome remodeling > INO80 chromatin remodeling complex > component IES6 (2); Chromatin organisation > nucleosome remodeling > INO80 chromatin remodeling complex > component IES2 (6)

Chromatin organisation > nucleosome remodeling > INO80 chromatin remodeling complex > ATPase component Ino80 (1):
Duzib106G2014

Chromatin organisation > nucleosome remodeling > INO80 chromatin remodeling complex > component ARP5 (1):
Duzib114G0716

Chromatin organisation > nucleosome remodeling > INO80 chromatin remodeling complex > component ARP8 (1):
- Duzib268G0641

Chromatin organisation > nucleosome remodeling > INO80 chromatin remodeling complex > component IES6 (2):
- Duzib052G0391
- Duzib248G0743

Chromatin organisation > nucleosome remodeling > INO80 chromatin remodeling complex > component IES2 (6):
Duzib052G0070, Duzib133G1523, Duzib138G1716, Duzib151G0983, Duzib177G1143, Duzib212G0481
